Lelliottia_amnigena_S20_bc20_testmultiplegenomes (TheMEMOLab/SalmonMicrobialGenomeAtlas_SMGA): Transport (part 1 of 4)
Organism: Lelliottia amnigena
220 reactions and 720 genes.
The model file names no subsystems; reactions are grouped by the subsystem or pathway that their identifiers have in BiGG, VMH, KEGG or MetaCyc, so a group may be only a fragment of its pathway.

reaction | equation | compartment | EC | gene rule | PMID
trehalose transport via PEP Pyr PTS | Trehalose [extracellular space] + Phosphoenolpyruvate [cytosol] ⇌ Pyruvate [cytosol] + Alpha,alpha'-Trehalose 6-phosphate [cytosol] | several | - | Lelliottia_amnigena_S20_bc20__testmultiplegenomes.RAST.CDS.5570 or Lelliottia_amnigena_S20_bc20__testmultiplegenomes.RAST.CDS.5570 or (Lelliottia_amnigena_S20_bc20__testmultiplegenomes.RAST.CDS.1022 or Lelliottia_amnigena_S20_bc20__testmultiplegenomes.RAST.CDS.1021) | -
pyruvate reversible transport via proton symport | H+ [extracellular space] + Pyruvate [extracellular space] ⇌ H+ [cytosol] + Pyruvate [cytosol] | several | - | Lelliottia_amnigena_S20_bc20__testmultiplegenomes.RAST.CDS.5433 or Lelliottia_amnigena_S20_bc20__testmultiplegenomes.RAST.CDS.5432 | -
N Acetyl D glucosamine transport via PEP Pyr PTS | N-Acetyl-D-glucosamine [extracellular space] + Phosphoenolpyruvate [cytosol] ⇌ Pyruvate [cytosol] + N-Acetyl-D-glucosamine 6-phosphate [cytosol] | several | - | Lelliottia_amnigena_S20_bc20__testmultiplegenomes.RAST.CDS.1021 or Lelliottia_amnigena_S20_bc20__testmultiplegenomes.RAST.CDS.1022 | -
arbutin transport via PEP Pyr PTS | Arbutin [extracellular space] + Phosphoenolpyruvate [cytosol] ⇌ Pyruvate [cytosol] + Arbutin 6-phosphate [cytosol] | several | - | (Lelliottia_amnigena_S20_bc20__testmultiplegenomes.RAST.CDS.2544 or Lelliottia_amnigena_S20_bc20__testmultiplegenomes.RAST.CDS.2543 or Lelliottia_amnigena_S20_bc20__testmultiplegenomes.RAST.CDS.2545) or (Lelliottia_amnigena_S20_bc20__testmultiplegenomes.RAST.CDS.1022 or Lelliottia_amnigena_S20_bc20__testmultiplegenomes.RAST.CDS.1021) or (Lelliottia_amnigena_S20_bc20__testmultiplegenomes.RAST.CDS.2544 or Lelliottia_amnigena_S20_bc20__testmultiplegenomes.RAST.CDS.2543 or Lelliottia_amnigena_S20_bc20__testmultiplegenomes.RAST.CDS.2545) | -
cellobiose transport via PEP Pyr PTS | Cellobiose [extracellular space] + Phosphoenolpyruvate [cytosol] ⇌ Pyruvate [cytosol] + 6-Phospho-beta-D-glucosyl-(1,4)-D-glucose [cytosol] | several | - | (Lelliottia_amnigena_S20_bc20__testmultiplegenomes.RAST.CDS.4693 or Lelliottia_amnigena_S20_bc20__testmultiplegenomes.RAST.CDS.4344 or Lelliottia_amnigena_S20_bc20__testmultiplegenomes.RAST.CDS.653 or Lelliottia_amnigena_S20_bc20__testmultiplegenomes.RAST.CDS.4343) or (Lelliottia_amnigena_S20_bc20__testmultiplegenomes.RAST.CDS.2545 or Lelliottia_amnigena_S20_bc20__testmultiplegenomes.RAST.CDS.2544 or Lelliottia_amnigena_S20_bc20__testmultiplegenomes.RAST.CDS.2543) or (Lelliottia_amnigena_S20_bc20__testmultiplegenomes.RAST.CDS.2544 or Lelliottia_amnigena_S20_bc20__testmultiplegenomes.RAST.CDS.2543 or Lelliottia_amnigena_S20_bc20__testmultiplegenomes.RAST.CDS.2545) or (Lelliottia_amnigena_S20_bc20__testmultiplegenomes.RAST.CDS.4341 or Lelliottia_amnigena_S20_bc20__testmultiplegenomes.RAST.CDS.2771 or Lelliottia_amnigena_S20_bc20__testmultiplegenomes.RAST.CDS.7836 or Lelliottia_amnigena_S20_bc20__testmultiplegenomes.RAST.CDS.5407 or Lelliottia_amnigena_S20_bc20__testmultiplegenomes.RAST.CDS.2770 or Lelliottia_amnigena_S20_bc20__testmultiplegenomes.RAST.CDS.4342 or Lelliottia_amnigena_S20_bc20__testmultiplegenomes.RAST.CDS.936 or Lelliottia_amnigena_S20_bc20__testmultiplegenomes.RAST.CDS.7835 or Lelliottia_amnigena_S20_bc20__testmultiplegenomes.RAST.CDS.5406 or Lelliottia_amnigena_S20_bc20__testmultiplegenomes.RAST.CDS.7837 or Lelliottia_amnigena_S20_bc20__testmultiplegenomes.RAST.CDS.935) or Lelliottia_amnigena_S20_bc20__testmultiplegenomes.RAST.CDS.4339 | -
D fructose transport via PEP Pyr PTS | D-Fructose [extracellular space] + Phosphoenolpyruvate [cytosol] ⇌ Pyruvate [cytosol] + D-Fructose 1-phosphate [cytosol] | several | - | (Lelliottia_amnigena_S20_bc20__testmultiplegenomes.RAST.CDS.1291 or Lelliottia_amnigena_S20_bc20__testmultiplegenomes.RAST.CDS.1292) or (Lelliottia_amnigena_S20_bc20__testmultiplegenomes.RAST.CDS.1021 or Lelliottia_amnigena_S20_bc20__testmultiplegenomes.RAST.CDS.1022) or (Lelliottia_amnigena_S20_bc20__testmultiplegenomes.RAST.CDS.1292 or Lelliottia_amnigena_S20_bc20__testmultiplegenomes.RAST.CDS.1291) or (Lelliottia_amnigena_S20_bc20__testmultiplegenomes.RAST.CDS.1295 or Lelliottia_amnigena_S20_bc20__testmultiplegenomes.RAST.CDS.1296) or (Lelliottia_amnigena_S20_bc20__testmultiplegenomes.RAST.CDS.1295 or Lelliottia_amnigena_S20_bc20__testmultiplegenomes.RAST.CDS.1296) | -
Galactitol transport via PEP Pyr PTS | Galactitol [extracellular space] + Phosphoenolpyruvate [cytosol] ⇌ Pyruvate [cytosol] + Galactitol 1-phosphate [cytosol] | several | - | Lelliottia_amnigena_S20_bc20__testmultiplegenomes.RAST.CDS.1021 or Lelliottia_amnigena_S20_bc20__testmultiplegenomes.RAST.CDS.1022 | -
D glucosamine transport via PEP Pyr PTS | D-Glucosamine [extracellular space] + Phosphoenolpyruvate [cytosol] ⇌ Pyruvate [cytosol] + D-Glucosamine 6-phosphate [cytosol] | several | - | Lelliottia_amnigena_S20_bc20__testmultiplegenomes.RAST.CDS.1021 or Lelliottia_amnigena_S20_bc20__testmultiplegenomes.RAST.CDS.1022 | -
maltose transport via PEP Pyr PTS | Maltose [extracellular space] + Phosphoenolpyruvate [cytosol] ⇌ Pyruvate [cytosol] + Maltose 6'-phosphate [cytosol] | several | - | (Lelliottia_amnigena_S20_bc20__testmultiplegenomes.RAST.CDS.4774 or Lelliottia_amnigena_S20_bc20__testmultiplegenomes.RAST.CDS.4773 or Lelliottia_amnigena_S20_bc20__testmultiplegenomes.RAST.CDS.4776 or Lelliottia_amnigena_S20_bc20__testmultiplegenomes.RAST.CDS.4775 or Lelliottia_amnigena_S20_bc20__testmultiplegenomes.RAST.CDS.4772) or (Lelliottia_amnigena_S20_bc20__testmultiplegenomes.RAST.CDS.1021 or Lelliottia_amnigena_S20_bc20__testmultiplegenomes.RAST.CDS.1022) or (Lelliottia_amnigena_S20_bc20__testmultiplegenomes.RAST.CDS.6738 or Lelliottia_amnigena_S20_bc20__testmultiplegenomes.RAST.CDS.6737 or Lelliottia_amnigena_S20_bc20__testmultiplegenomes.RAST.CDS.6740 or Lelliottia_amnigena_S20_bc20__testmultiplegenomes.RAST.CDS.6739) or Lelliottia_amnigena_S20_bc20__testmultiplegenomes.RAST.CDS.4307 or Lelliottia_amnigena_S20_bc20__testmultiplegenomes.RAST.CDS.4307 or (Lelliottia_amnigena_S20_bc20__testmultiplegenomes.RAST.CDS.6737 or Lelliottia_amnigena_S20_bc20__testmultiplegenomes.RAST.CDS.6739 or Lelliottia_amnigena_S20_bc20__testmultiplegenomes.RAST.CDS.6740 or Lelliottia_amnigena_S20_bc20__testmultiplegenomes.RAST.CDS.6738) | -
D mannose transport via PEP Pyr PTS | D-Mannose [extracellular space] + Phosphoenolpyruvate [cytosol] ⇌ Pyruvate [cytosol] + D-Mannose 6-phosphate [cytosol] | several | - | (Lelliottia_amnigena_S20_bc20__testmultiplegenomes.RAST.CDS.2053 or Lelliottia_amnigena_S20_bc20__testmultiplegenomes.RAST.CDS.2051 or Lelliottia_amnigena_S20_bc20__testmultiplegenomes.RAST.CDS.2052) or (Lelliottia_amnigena_S20_bc20__testmultiplegenomes.RAST.CDS.1021 or Lelliottia_amnigena_S20_bc20__testmultiplegenomes.RAST.CDS.1022) or Lelliottia_amnigena_S20_bc20__testmultiplegenomes.RAST.CDS.2056 or Lelliottia_amnigena_S20_bc20__testmultiplegenomes.RAST.CDS.2056 or (Lelliottia_amnigena_S20_bc20__testmultiplegenomes.RAST.CDS.2054 or Lelliottia_amnigena_S20_bc20__testmultiplegenomes.RAST.CDS.2055) | -
Mannose 6 phosphate transport via phosphate antiport periplasm | 2 Phosphate [cytosol] + D-Mannose 6-phosphate [extracellular space] ⇌ 2 Phosphate [extracellular space] + D-Mannose 6-phosphate [cytosol] | several | - | Lelliottia_amnigena_S20_bc20__testmultiplegenomes.RAST.CDS.4333 | -
mannitol transport via PEP Pyr PTS | D-Mannitol [extracellular space] + Phosphoenolpyruvate [cytosol] ⇌ Pyruvate [cytosol] + D-Mannitol 1-phosphate [cytosol] | several | - | (Lelliottia_amnigena_S20_bc20__testmultiplegenomes.RAST.CDS.1022 or Lelliottia_amnigena_S20_bc20__testmultiplegenomes.RAST.CDS.1021) or (Lelliottia_amnigena_S20_bc20__testmultiplegenomes.RAST.CDS.4569 or Lelliottia_amnigena_S20_bc20__testmultiplegenomes.RAST.CDS.4565 or Lelliottia_amnigena_S20_bc20__testmultiplegenomes.RAST.CDS.4567 or Lelliottia_amnigena_S20_bc20__testmultiplegenomes.RAST.CDS.4568 or Lelliottia_amnigena_S20_bc20__testmultiplegenomes.RAST.CDS.4566) or (Lelliottia_amnigena_S20_bc20__testmultiplegenomes.RAST.CDS.4569 or Lelliottia_amnigena_S20_bc20__testmultiplegenomes.RAST.CDS.4567 or Lelliottia_amnigena_S20_bc20__testmultiplegenomes.RAST.CDS.4565 or Lelliottia_amnigena_S20_bc20__testmultiplegenomes.RAST.CDS.4566 or Lelliottia_amnigena_S20_bc20__testmultiplegenomes.RAST.CDS.4568) or (Lelliottia_amnigena_S20_bc20__testmultiplegenomes.RAST.CDS.4566 or Lelliottia_amnigena_S20_bc20__testmultiplegenomes.RAST.CDS.4568 or Lelliottia_amnigena_S20_bc20__testmultiplegenomes.RAST.CDS.4565 or Lelliottia_amnigena_S20_bc20__testmultiplegenomes.RAST.CDS.4567 or Lelliottia_amnigena_S20_bc20__testmultiplegenomes.RAST.CDS.4569) | -
salicin transport via PEP Pyr PTS | Salicin [extracellular space] + Phosphoenolpyruvate [cytosol] ⇌ Pyruvate [cytosol] + salc6p [cytosol] | several | - | (Lelliottia_amnigena_S20_bc20__testmultiplegenomes.RAST.CDS.1021 or Lelliottia_amnigena_S20_bc20__testmultiplegenomes.RAST.CDS.1022) or (Lelliottia_amnigena_S20_bc20__testmultiplegenomes.RAST.CDS.2545 or Lelliottia_amnigena_S20_bc20__testmultiplegenomes.RAST.CDS.2543 or Lelliottia_amnigena_S20_bc20__testmultiplegenomes.RAST.CDS.2544) or (Lelliottia_amnigena_S20_bc20__testmultiplegenomes.RAST.CDS.2544 or Lelliottia_amnigena_S20_bc20__testmultiplegenomes.RAST.CDS.2543 or Lelliottia_amnigena_S20_bc20__testmultiplegenomes.RAST.CDS.2545) | -
sucrose transport via PEP Pyr PTS | Sucrose [extracellular space] + Phosphoenolpyruvate [cytosol] ⇌ Pyruvate [cytosol] + Sucrose 6-phosphate [cytosol] | several | - | (Lelliottia_amnigena_S20_bc20__testmultiplegenomes.RAST.CDS.6112 or Lelliottia_amnigena_S20_bc20__testmultiplegenomes.RAST.CDS.6110 or Lelliottia_amnigena_S20_bc20__testmultiplegenomes.RAST.CDS.6111 or Lelliottia_amnigena_S20_bc20__testmultiplegenomes.RAST.CDS.6113 or Lelliottia_amnigena_S20_bc20__testmultiplegenomes.RAST.CDS.6109) or (Lelliottia_amnigena_S20_bc20__testmultiplegenomes.RAST.CDS.6109 or Lelliottia_amnigena_S20_bc20__testmultiplegenomes.RAST.CDS.6113 or Lelliottia_amnigena_S20_bc20__testmultiplegenomes.RAST.CDS.6110 or Lelliottia_amnigena_S20_bc20__testmultiplegenomes.RAST.CDS.6112 or Lelliottia_amnigena_S20_bc20__testmultiplegenomes.RAST.CDS.6111) or (Lelliottia_amnigena_S20_bc20__testmultiplegenomes.RAST.CDS.1021 or Lelliottia_amnigena_S20_bc20__testmultiplegenomes.RAST.CDS.1022) | -
D sorbitol transport via PEP Pyr PTS periplasm | D-Sorbitol [extracellular space] + Phosphoenolpyruvate [cytosol] ⇌ Pyruvate [cytosol] + D-Sorbitol 6-phosphate [cytosol] | several | - | Lelliottia_amnigena_S20_bc20__testmultiplegenomes.RAST.CDS.1021 or Lelliottia_amnigena_S20_bc20__testmultiplegenomes.RAST.CDS.1022 | -
transport of chitobiose | N,N'-diacetylchitobiose [extracellular space] + Phosphoenolpyruvate [cytosol] ⇌ Pyruvate [cytosol] + Chitobiose-6-phosphate [cytosol] | several | - | (Lelliottia_amnigena_S20_bc20__testmultiplegenomes.RAST.CDS.7052 or Lelliottia_amnigena_S20_bc20__testmultiplegenomes.RAST.CDS.7051) or (Lelliottia_amnigena_S20_bc20__testmultiplegenomes.RAST.CDS.7050 or Lelliottia_amnigena_S20_bc20__testmultiplegenomes.RAST.CDS.7049) or Lelliottia_amnigena_S20_bc20__testmultiplegenomes.RAST.CDS.7053 | -
phosphate transporting ATPase | ATP [cytosol] + H2O [cytosol] + Phosphate [extracellular space] → H+ [cytosol] + ADP [cytosol] + 2 Phosphate [cytosol] | several | 3.6.3.27, 3.A.1.7.-, 7.3.2.1 | Lelliottia_amnigena_S20_bc20__testmultiplegenomes.RAST.CDS.4262 or Lelliottia_amnigena_S20_bc20__testmultiplegenomes.RAST.CDS.4263 or Lelliottia_amnigena_S20_bc20__testmultiplegenomes.RAST.CDS.4265 or (Lelliottia_amnigena_S20_bc20__testmultiplegenomes.RAST.CDS.7934 or Lelliottia_amnigena_S20_bc20__testmultiplegenomes.RAST.CDS.7936 or Lelliottia_amnigena_S20_bc20__testmultiplegenomes.RAST.CDS.7935 or Lelliottia_amnigena_S20_bc20__testmultiplegenomes.RAST.CDS.5858) or Lelliottia_amnigena_S20_bc20__testmultiplegenomes.RAST.CDS.4264 | -
Heme transport via ABC system | ATP [cytosol] + H2O [cytosol] + Protoheme [extracellular space] ⇌ H+ [cytosol] + ADP [cytosol] + Phosphate [cytosol] + Protoheme [cytosol] | several | - | unknown gene | -
ABC type manganese permease complex | ATP [cytosol] + H2O [cytosol] + Manganese [extracellular space] → H+ [cytosol] + ADP [cytosol] + Phosphate [cytosol] + Manganese [cytosol] | several | 3.6.3.35, 3.A.1.15.-, 7.2.2.c | (Lelliottia_amnigena_S20_bc20__testmultiplegenomes.RAST.CDS.8292 or Lelliottia_amnigena_S20_bc20__testmultiplegenomes.RAST.CDS.8291) and Lelliottia_amnigena_S20_bc20__testmultiplegenomes.RAST.CDS.8288 and Lelliottia_amnigena_S20_bc20__testmultiplegenomes.RAST.CDS.8293 and (Lelliottia_amnigena_S20_bc20__testmultiplegenomes.RAST.CDS.8289 or Lelliottia_amnigena_S20_bc20__testmultiplegenomes.RAST.CDS.8290) | -
ATP phosphohydrolase polar amino acid importing | ATP [cytosol] + H2O [cytosol] + L-Aspartate [extracellular space] → H+ [cytosol] + ADP [cytosol] + Phosphate [cytosol] + L-Aspartate [cytosol] | several | 3.6.3.21 | (Lelliottia_amnigena_S20_bc20__testmultiplegenomes.RAST.CDS.8127 or Lelliottia_amnigena_S20_bc20__testmultiplegenomes.RAST.CDS.8126) or Lelliottia_amnigena_S20_bc20__testmultiplegenomes.RAST.CDS.8123 or (Lelliottia_amnigena_S20_bc20__testmultiplegenomes.RAST.CDS.8125 or Lelliottia_amnigena_S20_bc20__testmultiplegenomes.RAST.CDS.8124) or (Lelliottia_amnigena_S20_bc20__testmultiplegenomes.RAST.CDS.8122 or Lelliottia_amnigena_S20_bc20__testmultiplegenomes.RAST.CDS.8121) | -
TRANS RXNBWI 115637cemaizeexpL ASPARTATE | L-Aspartate [extracellular space] + H+ [extracellular space] ⇌ H+ [cytosol] + L-Aspartate [cytosol] | several | - | Lelliottia_amnigena_S20_bc20__testmultiplegenomes.RAST.CDS.4828 or Lelliottia_amnigena_S20_bc20__testmultiplegenomes.RAST.CDS.4828 | -
sulfate transporting ATPase | ATP [cytosol] + H2O [cytosol] + Sulfate [extracellular space] → H+ [cytosol] + ADP [cytosol] + Phosphate [cytosol] + Sulfate [cytosol] | several | 3.6.3.25 | (Lelliottia_amnigena_S20_bc20__testmultiplegenomes.RAST.CDS.1006 and (Lelliottia_amnigena_S20_bc20__testmultiplegenomes.RAST.CDS.1008 or Lelliottia_amnigena_S20_bc20__testmultiplegenomes.RAST.CDS.1007) and (Lelliottia_amnigena_S20_bc20__testmultiplegenomes.RAST.CDS.1003 or Lelliottia_amnigena_S20_bc20__testmultiplegenomes.RAST.CDS.1005 or Lelliottia_amnigena_S20_bc20__testmultiplegenomes.RAST.CDS.1002 or Lelliottia_amnigena_S20_bc20__testmultiplegenomes.RAST.CDS.1004) and (Lelliottia_amnigena_S20_bc20__testmultiplegenomes.RAST.CDS.1009 or Lelliottia_amnigena_S20_bc20__testmultiplegenomes.RAST.CDS.1011 or Lelliottia_amnigena_S20_bc20__testmultiplegenomes.RAST.CDS.1010)) or (Lelliottia_amnigena_S20_bc20__testmultiplegenomes.RAST.CDS.1025 or Lelliottia_amnigena_S20_bc20__testmultiplegenomes.RAST.CDS.1027 or Lelliottia_amnigena_S20_bc20__testmultiplegenomes.RAST.CDS.1026) | -
sulfate transport in via proton symport | H+ [extracellular space] + Sulfate [extracellular space] ⇌ H+ [cytosol] + Sulfate [cytosol] | several | 2.A.53.-.- | Lelliottia_amnigena_S20_bc20__testmultiplegenomes.RAST.CDS.1251 | -
ATP phosphohydrolase polar amino acid importing | ATP [cytosol] + H2O [cytosol] + L-Arginine [extracellular space] → H+ [cytosol] + ADP [cytosol] + Phosphate [cytosol] + L-Arginine [cytosol] | several | 3.6.3.21, 3.A.1.3.- | Lelliottia_amnigena_S20_bc20__testmultiplegenomes.RAST.CDS.7723 or Lelliottia_amnigena_S20_bc20__testmultiplegenomes.RAST.CDS.7720 or Lelliottia_amnigena_S20_bc20__testmultiplegenomes.RAST.CDS.7724 or (Lelliottia_amnigena_S20_bc20__testmultiplegenomes.RAST.CDS.7722 or Lelliottia_amnigena_S20_bc20__testmultiplegenomes.RAST.CDS.7721) or Lelliottia_amnigena_S20_bc20__testmultiplegenomes.RAST.CDS.7725 | -
TRANS RXNBWI 115637cemaizeexpARG | L-Arginine [extracellular space] + H+ [extracellular space] ⇌ H+ [cytosol] + L-Arginine [cytosol] | several | - | unknown gene | -
arginineornithine antiporter periplasm | L-Arginine [extracellular space] + Ornithine [cytosol] ⇌ Ornithine [extracellular space] + L-Arginine [cytosol] | several | - | Lelliottia_amnigena_S20_bc20__testmultiplegenomes.RAST.CDS.6671 or Lelliottia_amnigena_S20_bc20__testmultiplegenomes.RAST.CDS.6672 or Lelliottia_amnigena_S20_bc20__testmultiplegenomes.RAST.CDS.5548 or Lelliottia_amnigena_S20_bc20__testmultiplegenomes.RAST.CDS.6670 or Lelliottia_amnigena_S20_bc20__testmultiplegenomes.RAST.CDS.5549 | -
ornithine transport via ABC system | ATP [cytosol] + H2O [cytosol] + Ornithine [extracellular space] → H+ [cytosol] + ADP [cytosol] + Phosphate [cytosol] + Ornithine [cytosol] | several | 3.6.3.21 | Lelliottia_amnigena_S20_bc20__testmultiplegenomes.RAST.CDS.1123 or (Lelliottia_amnigena_S20_bc20__testmultiplegenomes.RAST.CDS.1125 or Lelliottia_amnigena_S20_bc20__testmultiplegenomes.RAST.CDS.1124) or Lelliottia_amnigena_S20_bc20__testmultiplegenomes.RAST.CDS.1126 or Lelliottia_amnigena_S20_bc20__testmultiplegenomes.RAST.CDS.1128 or Lelliottia_amnigena_S20_bc20__testmultiplegenomes.RAST.CDS.1127 | -
putrescineornithine antiporter periplasm | Putrescine [extracellular space] + Ornithine [cytosol] ⇌ Ornithine [extracellular space] + Putrescine [cytosol] | several | - | Lelliottia_amnigena_S20_bc20__testmultiplegenomes.RAST.CDS.8090 | -
ATP phosphohydrolase polar amino acid importing | ATP [cytosol] + H2O [cytosol] + L-Glutamine [extracellular space] → H+ [cytosol] + ADP [cytosol] + Phosphate [cytosol] + L-Glutamine [cytosol] | several | 3.6.3.21, 7.4.2.1 | (Lelliottia_amnigena_S20_bc20__testmultiplegenomes.RAST.CDS.7860 or Lelliottia_amnigena_S20_bc20__testmultiplegenomes.RAST.CDS.7861) or Lelliottia_amnigena_S20_bc20__testmultiplegenomes.RAST.CDS.7858 or Lelliottia_amnigena_S20_bc20__testmultiplegenomes.RAST.CDS.7859 | -
TRANS RXNBWI 115637cemaizeexpGLN | L-Glutamine [extracellular space] + H+ [extracellular space] ⇌ H+ [cytosol] + L-Glutamine [cytosol] | several | - | unknown gene | -
Urea ABC transport | ATP [cytosol] + H2O [cytosol] + Urea [extracellular space] → H+ [cytosol] + ADP [cytosol] + Phosphate [cytosol] + Urea [cytosol] | several | - | (Lelliottia_amnigena_S20_bc20__testmultiplegenomes.RAST.CDS.6197 or Lelliottia_amnigena_S20_bc20__testmultiplegenomes.RAST.CDS.6198) or (Lelliottia_amnigena_S20_bc20__testmultiplegenomes.RAST.CDS.6204 or Lelliottia_amnigena_S20_bc20__testmultiplegenomes.RAST.CDS.6205 or Lelliottia_amnigena_S20_bc20__testmultiplegenomes.RAST.CDS.6203) or (Lelliottia_amnigena_S20_bc20__testmultiplegenomes.RAST.CDS.6194 or Lelliottia_amnigena_S20_bc20__testmultiplegenomes.RAST.CDS.6196 or Lelliottia_amnigena_S20_bc20__testmultiplegenomes.RAST.CDS.6193 or Lelliottia_amnigena_S20_bc20__testmultiplegenomes.RAST.CDS.6195) or (Lelliottia_amnigena_S20_bc20__testmultiplegenomes.RAST.CDS.6192 or Lelliottia_amnigena_S20_bc20__testmultiplegenomes.RAST.CDS.6191 or Lelliottia_amnigena_S20_bc20__testmultiplegenomes.RAST.CDS.5741) or (Lelliottia_amnigena_S20_bc20__testmultiplegenomes.RAST.CDS.6202 or Lelliottia_amnigena_S20_bc20__testmultiplegenomes.RAST.CDS.6199 or Lelliottia_amnigena_S20_bc20__testmultiplegenomes.RAST.CDS.6200 or Lelliottia_amnigena_S20_bc20__testmultiplegenomes.RAST.CDS.6201) | -
ATP phosphohydrolase glycerol 3 phosphate importing | ATP [cytosol] + H2O [cytosol] + Glycerol 3-phosphate [extracellular space] → H+ [cytosol] + ADP [cytosol] + Phosphate [cytosol] + Glycerol 3-phosphate [cytosol] | several | 3.6.3.20, 7.6.2.j | (Lelliottia_amnigena_S20_bc20__testmultiplegenomes.RAST.CDS.3748 or Lelliottia_amnigena_S20_bc20__testmultiplegenomes.RAST.CDS.3751 or Lelliottia_amnigena_S20_bc20__testmultiplegenomes.RAST.CDS.3750 or Lelliottia_amnigena_S20_bc20__testmultiplegenomes.RAST.CDS.3749) or (Lelliottia_amnigena_S20_bc20__testmultiplegenomes.RAST.CDS.3760 or Lelliottia_amnigena_S20_bc20__testmultiplegenomes.RAST.CDS.3761 or Lelliottia_amnigena_S20_bc20__testmultiplegenomes.RAST.CDS.3758 or Lelliottia_amnigena_S20_bc20__testmultiplegenomes.RAST.CDS.3759) or (Lelliottia_amnigena_S20_bc20__testmultiplegenomes.RAST.CDS.3755 or Lelliottia_amnigena_S20_bc20__testmultiplegenomes.RAST.CDS.3752 or Lelliottia_amnigena_S20_bc20__testmultiplegenomes.RAST.CDS.3754 or Lelliottia_amnigena_S20_bc20__testmultiplegenomes.RAST.CDS.3753) or (Lelliottia_amnigena_S20_bc20__testmultiplegenomes.RAST.CDS.3757 or Lelliottia_amnigena_S20_bc20__testmultiplegenomes.RAST.CDS.3756) | -
TRANS RXNBWI 115531ce | Glycerol 3-phosphate [extracellular space] + H+ [extracellular space] ⇌ H+ [cytosol] + Glycerol 3-phosphate [cytosol] | several | - | Lelliottia_amnigena_S20_bc20__testmultiplegenomes.RAST.CDS.1224 or Lelliottia_amnigena_S20_bc20__testmultiplegenomes.RAST.CDS.1223 | -
monosaccharide transporting ATPase | ATP [cytosol] + H2O [cytosol] + D-Ribose [extracellular space] → H+ [cytosol] + ADP [cytosol] + Phosphate [cytosol] + D-Ribose [cytosol] | several | 3.6.3.17 | (Lelliottia_amnigena_S20_bc20__testmultiplegenomes.RAST.CDS.4229 or Lelliottia_amnigena_S20_bc20__testmultiplegenomes.RAST.CDS.4230) or Lelliottia_amnigena_S20_bc20__testmultiplegenomes.RAST.CDS.4228 or Lelliottia_amnigena_S20_bc20__testmultiplegenomes.RAST.CDS.4232 or Lelliottia_amnigena_S20_bc20__testmultiplegenomes.RAST.CDS.4231 | -
D galactose transport via ABC system | ATP [cytosol] + H2O [cytosol] + D-Galactose [extracellular space] → H+ [cytosol] + ADP [cytosol] + Phosphate [cytosol] + D-Galactose [cytosol] | several | - | Lelliottia_amnigena_S20_bc20__testmultiplegenomes.RAST.CDS.1317 or Lelliottia_amnigena_S20_bc20__testmultiplegenomes.RAST.CDS.1318 or Lelliottia_amnigena_S20_bc20__testmultiplegenomes.RAST.CDS.1319 | -
D galactose transport in via proton symport | D-Galactose [extracellular space] + H+ [extracellular space] ⇌ H+ [cytosol] + D-Galactose [cytosol] | several | - | Lelliottia_amnigena_S20_bc20__testmultiplegenomes.RAST.CDS.2883 | -
putrescine transport via ABC system | ATP [cytosol] + H2O [cytosol] + Putrescine [extracellular space] → H+ [cytosol] + ADP [cytosol] + Phosphate [cytosol] + Putrescine [cytosol] | several | 3.6.3.31 | ((Lelliottia_amnigena_S20_bc20__testmultiplegenomes.RAST.CDS.7735 or Lelliottia_amnigena_S20_bc20__testmultiplegenomes.RAST.CDS.7734) and Lelliottia_amnigena_S20_bc20__testmultiplegenomes.RAST.CDS.7733 and (Lelliottia_amnigena_S20_bc20__testmultiplegenomes.RAST.CDS.7736 or Lelliottia_amnigena_S20_bc20__testmultiplegenomes.RAST.CDS.7737)) or (Lelliottia_amnigena_S20_bc20__testmultiplegenomes.RAST.CDS.7206 or Lelliottia_amnigena_S20_bc20__testmultiplegenomes.RAST.CDS.7207) or (Lelliottia_amnigena_S20_bc20__testmultiplegenomes.RAST.CDS.7208 or Lelliottia_amnigena_S20_bc20__testmultiplegenomes.RAST.CDS.7209) or (Lelliottia_amnigena_S20_bc20__testmultiplegenomes.RAST.CDS.7741 or Lelliottia_amnigena_S20_bc20__testmultiplegenomes.RAST.CDS.7742 or Lelliottia_amnigena_S20_bc20__testmultiplegenomes.RAST.CDS.7739 or Lelliottia_amnigena_S20_bc20__testmultiplegenomes.RAST.CDS.7740) or (Lelliottia_amnigena_S20_bc20__testmultiplegenomes.RAST.CDS.7202 or Lelliottia_amnigena_S20_bc20__testmultiplegenomes.RAST.CDS.7203 or Lelliottia_amnigena_S20_bc20__testmultiplegenomes.RAST.CDS.7201) or (Lelliottia_amnigena_S20_bc20__testmultiplegenomes.RAST.CDS.7204 or Lelliottia_amnigena_S20_bc20__testmultiplegenomes.RAST.CDS.7205) | -
ATP phosphohydrolase polar amino acid importing | ATP [cytosol] + H2O [cytosol] + L-Histidine [extracellular space] → H+ [cytosol] + ADP [cytosol] + Phosphate [cytosol] + L-Histidine [cytosol] | several | 3.6.3.21 | Lelliottia_amnigena_S20_bc20__testmultiplegenomes.RAST.CDS.1123 or Lelliottia_amnigena_S20_bc20__testmultiplegenomes.RAST.CDS.1127 or Lelliottia_amnigena_S20_bc20__testmultiplegenomes.RAST.CDS.1126 or (Lelliottia_amnigena_S20_bc20__testmultiplegenomes.RAST.CDS.1124 or Lelliottia_amnigena_S20_bc20__testmultiplegenomes.RAST.CDS.1125) or Lelliottia_amnigena_S20_bc20__testmultiplegenomes.RAST.CDS.1128 | -
TRANS RXNBWI 115637cemaizeexpHIS | H+ [extracellular space] + L-Histidine [extracellular space] ⇌ H+ [cytosol] + L-Histidine [cytosol] | several | - | unknown gene | -
D xylose transport via ABC system | ATP [cytosol] + H2O [cytosol] + D-Xylose [extracellular space] → H+ [cytosol] + ADP [cytosol] + Phosphate [cytosol] + D-Xylose [cytosol] | several | - | (Lelliottia_amnigena_S20_bc20__testmultiplegenomes.RAST.CDS.4606 or Lelliottia_amnigena_S20_bc20__testmultiplegenomes.RAST.CDS.4604 or Lelliottia_amnigena_S20_bc20__testmultiplegenomes.RAST.CDS.4607 or Lelliottia_amnigena_S20_bc20__testmultiplegenomes.RAST.CDS.4605) or (Lelliottia_amnigena_S20_bc20__testmultiplegenomes.RAST.CDS.4603 or Lelliottia_amnigena_S20_bc20__testmultiplegenomes.RAST.CDS.4602) or (Lelliottia_amnigena_S20_bc20__testmultiplegenomes.RAST.CDS.4600 or Lelliottia_amnigena_S20_bc20__testmultiplegenomes.RAST.CDS.4601 or Lelliottia_amnigena_S20_bc20__testmultiplegenomes.RAST.CDS.4598 or Lelliottia_amnigena_S20_bc20__testmultiplegenomes.RAST.CDS.4599) | -
D xylose transport in via proton symport | H+ [extracellular space] + D-Xylose [extracellular space] ⇌ H+ [cytosol] + D-Xylose [cytosol] | several | - | Lelliottia_amnigena_S20_bc20__testmultiplegenomes.RAST.CDS.897 or Lelliottia_amnigena_S20_bc20__testmultiplegenomes.RAST.CDS.898 | -
TRANS RXNAVI 26732cebrachyexpCPD 3609 | ATP [cytosol] + H2O [cytosol] + Maltose [extracellular space] → H+ [cytosol] + ADP [cytosol] + Phosphate [cytosol] + Maltose [cytosol] | several | 3.6.3.18, 3.6.3.19, 3.A.1.1.- | Lelliottia_amnigena_S20_bc20__testmultiplegenomes.RAST.CDS.4770 or (Lelliottia_amnigena_S20_bc20__testmultiplegenomes.RAST.CDS.2784 or Lelliottia_amnigena_S20_bc20__testmultiplegenomes.RAST.CDS.384 or Lelliottia_amnigena_S20_bc20__testmultiplegenomes.RAST.CDS.2783 or Lelliottia_amnigena_S20_bc20__testmultiplegenomes.RAST.CDS.383 or Lelliottia_amnigena_S20_bc20__testmultiplegenomes.RAST.CDS.382) or (Lelliottia_amnigena_S20_bc20__testmultiplegenomes.RAST.CDS.4774 or Lelliottia_amnigena_S20_bc20__testmultiplegenomes.RAST.CDS.4773 or Lelliottia_amnigena_S20_bc20__testmultiplegenomes.RAST.CDS.4776 or Lelliottia_amnigena_S20_bc20__testmultiplegenomes.RAST.CDS.4775 or Lelliottia_amnigena_S20_bc20__testmultiplegenomes.RAST.CDS.4772) or (Lelliottia_amnigena_S20_bc20__testmultiplegenomes.RAST.CDS.4768 or Lelliottia_amnigena_S20_bc20__testmultiplegenomes.RAST.CDS.4767 or Lelliottia_amnigena_S20_bc20__testmultiplegenomes.RAST.CDS.4769 or Lelliottia_amnigena_S20_bc20__testmultiplegenomes.RAST.CDS.4766) or (Lelliottia_amnigena_S20_bc20__testmultiplegenomes.RAST.CDS.382 or Lelliottia_amnigena_S20_bc20__testmultiplegenomes.RAST.CDS.2781 or Lelliottia_amnigena_S20_bc20__testmultiplegenomes.RAST.CDS.384 or Lelliottia_amnigena_S20_bc20__testmultiplegenomes.RAST.CDS.2782 or Lelliottia_amnigena_S20_bc20__testmultiplegenomes.RAST.CDS.383) or Lelliottia_amnigena_S20_bc20__testmultiplegenomes.RAST.CDS.4771 or Lelliottia_amnigena_S20_bc20__testmultiplegenomes.RAST.CDS.4765 | -
L arabinose transport via ABC system | ATP [cytosol] + H2O [cytosol] + L-Arabinose [extracellular space] → H+ [cytosol] + ADP [cytosol] + Phosphate [cytosol] + L-Arabinose [cytosol] | several | - | Lelliottia_amnigena_S20_bc20__testmultiplegenomes.RAST.CDS.1906 or Lelliottia_amnigena_S20_bc20__testmultiplegenomes.RAST.CDS.1907 or Lelliottia_amnigena_S20_bc20__testmultiplegenomes.RAST.CDS.1908 | -
L arabinose transport via proton symport | L-Arabinose [extracellular space] + H+ [extracellular space] ⇌ H+ [cytosol] + L-Arabinose [cytosol] | several | - | Lelliottia_amnigena_S20_bc20__testmultiplegenomes.RAST.CDS.2794 or Lelliottia_amnigena_S20_bc20__testmultiplegenomes.RAST.CDS.2795 | -
nickel transport via ABC system | ATP [cytosol] + H2O [cytosol] + Nickel [extracellular space] → H+ [cytosol] + ADP [cytosol] + Phosphate [cytosol] + Nickel [cytosol] | several | 3.6.3.24, 7.2.2.i | Lelliottia_amnigena_S20_bc20__testmultiplegenomes.RAST.CDS.6703 or (Lelliottia_amnigena_S20_bc20__testmultiplegenomes.RAST.CDS.6709 or Lelliottia_amnigena_S20_bc20__testmultiplegenomes.RAST.CDS.6708 or Lelliottia_amnigena_S20_bc20__testmultiplegenomes.RAST.CDS.6710) or (Lelliottia_amnigena_S20_bc20__testmultiplegenomes.RAST.CDS.6705 or Lelliottia_amnigena_S20_bc20__testmultiplegenomes.RAST.CDS.6704) or (Lelliottia_amnigena_S20_bc20__testmultiplegenomes.RAST.CDS.438 or Lelliottia_amnigena_S20_bc20__testmultiplegenomes.RAST.CDS.1414 or Lelliottia_amnigena_S20_bc20__testmultiplegenomes.RAST.CDS.1415 or Lelliottia_amnigena_S20_bc20__testmultiplegenomes.RAST.CDS.8312 or Lelliottia_amnigena_S20_bc20__testmultiplegenomes.RAST.CDS.8310 or Lelliottia_amnigena_S20_bc20__testmultiplegenomes.RAST.CDS.439 or Lelliottia_amnigena_S20_bc20__testmultiplegenomes.RAST.CDS.436 or Lelliottia_amnigena_S20_bc20__testmultiplegenomes.RAST.CDS.1416 or Lelliottia_amnigena_S20_bc20__testmultiplegenomes.RAST.CDS.1413 or Lelliottia_amnigena_S20_bc20__testmultiplegenomes.RAST.CDS.437 or Lelliottia_amnigena_S20_bc20__testmultiplegenomes.RAST.CDS.8311) or (Lelliottia_amnigena_S20_bc20__testmultiplegenomes.RAST.CDS.6707 or Lelliottia_amnigena_S20_bc20__testmultiplegenomes.RAST.CDS.6706) or (Lelliottia_amnigena_S20_bc20__testmultiplegenomes.RAST.CDS.6712 or Lelliottia_amnigena_S20_bc20__testmultiplegenomes.RAST.CDS.6711) or (Lelliottia_amnigena_S20_bc20__testmultiplegenomes.RAST.CDS.429 or Lelliottia_amnigena_S20_bc20__testmultiplegenomes.RAST.CDS.430 or Lelliottia_amnigena_S20_bc20__testmultiplegenomes.RAST.CDS.1412 or Lelliottia_amnigena_S20_bc20__testmultiplegenomes.RAST.CDS.8309) or (Lelliottia_amnigena_S20_bc20__testmultiplegenomes.RAST.CDS.2530 or Lelliottia_amnigena_S20_bc20__testmultiplegenomes.RAST.CDS.2529 or Lelliottia_amnigena_S20_bc20__testmultiplegenomes.RAST.CDS.2528 or Lelliottia_amnigena_S20_bc20__testmultiplegenomes.RAST.CDS.2527) or (Lelliottia_amnigena_S20_bc20__testmultiplegenomes.RAST.CDS.432 or Lelliottia_amnigena_S20_bc20__testmultiplegenomes.RAST.CDS.1411 or Lelliottia_amnigena_S20_bc20__testmultiplegenomes.RAST.CDS.8308 or Lelliottia_amnigena_S20_bc20__testmultiplegenomes.RAST.CDS.431) | -
thiosulfate transport via ABC system | ATP [cytosol] + H2O [cytosol] + Thiosulfate [extracellular space] → H+ [cytosol] + ADP [cytosol] + Phosphate [cytosol] + Thiosulfate [cytosol] | several | 3.6.3.25, 7.3.2.d | (Lelliottia_amnigena_S20_bc20__testmultiplegenomes.RAST.CDS.1010 or Lelliottia_amnigena_S20_bc20__testmultiplegenomes.RAST.CDS.1011 or Lelliottia_amnigena_S20_bc20__testmultiplegenomes.RAST.CDS.1009) or (Lelliottia_amnigena_S20_bc20__testmultiplegenomes.RAST.CDS.1005 or Lelliottia_amnigena_S20_bc20__testmultiplegenomes.RAST.CDS.1003 or Lelliottia_amnigena_S20_bc20__testmultiplegenomes.RAST.CDS.1004 or Lelliottia_amnigena_S20_bc20__testmultiplegenomes.RAST.CDS.1002) | -